Organism: Duganella vulcania. Proteins placed by automatic annotation (unreviewed entries).

Sub-pathway: pyridoxine 5'-phosphate from D-erythrose 4-phosphate
Step 3 of 5: phosphoserine transaminase (EC 2.6.1.52). Genes: serC (GTP81_23825, A0A845HLZ9)
  O-phospho-L-serine + 2-oxoglutarate = 3-phosphooxypyruvate + L-glutamate [RHEA:14329]
  4-(phosphooxy)-L-threonine + 2-oxoglutarate = (R)-3-hydroxy-2-oxo-4-phosphooxybutanoate + L-glutamate [RHEA:16573]
Step 4 of 5: 4-hydroxythreonine-4-phosphate dehydrogenase (EC 1.1.1.262). Genes: pdxA (GTP81_30580, A0A845HQU1)
  4-(phosphooxy)-L-threonine + NAD(+) = 3-amino-2-oxopropyl phosphate + CO2 + NADH [RHEA:32275]
Step 5 of 5: pyridoxine 5'-phosphate synthase (EC 2.6.99.2). Genes: pdxJ (GTP81_29040, A0A845HWQ7)
  3-amino-2-oxopropyl phosphate + 1-deoxy-D-xylulose 5-phosphate = pyridoxine 5'-phosphate + phosphate + 2 H2O + H(+) [RHEA:15265]

Pathway: pyridoxine 5'-phosphate biosynthesis (cofactor biosynthesis) in Duganella vulcania.
